Target: Hepacam2
Organism: Mus musculus (translated from human by orthology)
Identifier: Q4VAH7
Protein name: HEPACAM family member 2

Regulation collected from pathway and interaction resources:
E2f4 (Transcription factor E2F4) regulates transcription of Hepacam2 [HTRIdb; PMID 17531812]